# Protein biosynthesis > organelle machinery > translation initiation > methionyl-tRNA formyltransferase

Organism: Marchantia polymorpha
Source: MapMan bin assignment (MapMan store resource 538)

Genes assigned to this bin (2):
- mapoly0147s0006
- mapoly0147s0008

Identifier: 17.6.3.1
Parent bin: Protein biosynthesis > organelle machinery > translation initiation
